Organism: Arabidopsis thaliana
Source: MapMan bin assignment (Mercator4 X4, Ensembl Plants 39)

Genes assigned to this bin (2):
- RGP4 (reversibly glycosylated polypeptide 4)
- RGP5 (Alpha-1,4-glucan-protein synthase family protein)

MapMan bin: Carbohydrate metabolism > nucleotide sugar biosynthesis > UDP-L-arabinose synthesis > UDP-L-arabinose mutase
Identifier: 3.8.7.3
Parent bin: Carbohydrate metabolism > nucleotide sugar biosynthesis > UDP-L-arabinose synthesis
